Betaine biosynthesis via choline pathway in Paracoccus tegillarcae

Class: Amine and polyamine biosynthesis. Proteins placed by automatic annotation (unreviewed entries).

Sub-pathway: betaine aldehyde from choline (cytochrome c reductase route)
Step 1 of 1: choline dehydrogenase (EC 1.1.99.1). Genes: betA (CUV01_15695, A0A2K9EPU2)
  choline + A = betaine aldehyde + AH2 [RHEA:17433]

Not placed at a step:
Other members. Genes: betI (CUV01_15680, A0A2K9EI34)
